# Photosynthesis > calvin cycle > ribulose-1,5-bisphosphat carboxylase/oxygenase (RuBisCo) activity > RuBisCo heterodimer

Organism: Beta vulgaris subsp. vulgaris
Source: MapMan bin assignment (MapMan store resource 534)

Photosynthesis > calvin cycle > ribulose-1,5-bisphosphat carboxylase/oxygenase (RuBisCo) activity > RuBisCo heterodimer > large subunit (1):
alg63297.1

Photosynthesis > calvin cycle > ribulose-1,5-bisphosphat carboxylase/oxygenase (RuBisCo) activity > RuBisCo heterodimer > small subunit (5):
bv2_026810_hfxx, bv2_026850_aizd, bv2_026820_qkgn, bv2_037220_qwyk, bv2_026840_jycs

Identifier: 1.2.1.1
Parent bin: Photosynthesis > calvin cycle > ribulose-1,5-bisphosphat carboxylase/oxygenase (RuBisCo) activity
Child terms with annotated genes: Photosynthesis > calvin cycle > ribulose-1,5-bisphosphat carboxylase/oxygenase (RuBisCo) activity > RuBisCo heterodimer > large subunit (1); Photosynthesis > calvin cycle > ribulose-1,5-bisphosphat carboxylase/oxygenase (RuBisCo) activity > RuBisCo heterodimer > small subunit (5)
